# Cell wall organisation > cutin and suberin > biosynthesis regulation > regulatory protein (CFL)

Organism: Actinidia chinensis
Source: MapMan bin assignment (PLAZA 5.0)

Genes assigned to this bin (2):
- Actinidia22131
- Actinidia30604

Identifier: 21.9.3.2
Parent bin: Cell wall organisation > cutin and suberin > biosynthesis regulation
